# DNA damage response > base excision repair (BER) > oxoguanine DNA glycosylase (OGG1)

Organism: Actinidia chinensis
Source: MapMan bin assignment (PLAZA 5.0)

Genes assigned to this bin (1):
- Actinidia03419

Identifier: 14.5.2
Parent bin: DNA damage response > base excision repair (BER)
